Pathway: Fatty acid biosynthesis - Drosophila navojoa
KEGG pathway dnv00061
Organism: Drosophila navojoa (Eukaryotes > Animals > Insects > Diptera)
The steps and any description are KEGG's general ones. This genome's genes are matched to them by orthology.
Class: Metabolism > Lipid metabolism

[Fatty acid biosynthesis, elongation (module M00083, complete in this genome)]
Step 1: Acetyl-[acyl-carrier protein] + Malonyl-[acyl-carrier protein] => Acetoacetyl-[acp]. Acetyl-[acyl-carrier protein] + Malonyl-[acyl-carrier protein] <=> Acetoacetyl-[acp] + CO2 + Acyl-carrier protein (R04355, EC 2.3.1.179, 2.3.1.85). Catalysed by fatty acid synthase, animal type: FASN2 (115563001), FASN1 (108649396), FASN3 (115562427); 3-oxoacyl-[acyl-carrier-protein] synthase II: 108658580.
Step 2: Acetoacetyl-[acp] <=> (3R)-3-Hydroxybutanoyl-[acyl-carrier protein]. (3R)-3-Hydroxybutanoyl-[acyl-carrier protein] + NADP+ <=> Acetoacetyl-[acp] + NADPH + H+ (R04533, EC 2.3.1.85). Catalysed by fatty acid synthase, animal type: FASN2, FASN1, FASN3.
Step 3: (3R)-3-Hydroxybutanoyl-[acyl-carrier protein] <=> But-2-enoyl-[acyl-carrier protein]. (3R)-3-Hydroxybutanoyl-[acyl-carrier protein] <=> But-2-enoyl-[acyl-carrier protein] + H2O (R04428, EC 2.3.1.85). Catalysed by fatty acid synthase, animal type: FASN2, FASN1, FASN3.
Step 4: But-2-enoyl-[acyl-carrier protein] <=> Butyryl-[acp]. Butyryl-[acp] + NADP+ <=> But-2-enoyl-[acyl-carrier protein] + NADPH + H+ (R04430, EC 2.3.1.85, 1.3.1.-). Catalysed by fatty acid synthase, animal type: FASN2, FASN1, FASN3; mitochondrial enoyl-[acyl-carrier protein] reductase / trans-2-enoyl-CoA reductase: 108654829.
Step 5: Butyryl-[acp] + Malonyl-[acyl-carrier protein] => 3-Oxohexanoyl-[acp]. Butyryl-[acp] + Malonyl-[acyl-carrier protein] <=> 3-Oxohexanoyl-[acp] + CO2 + Acyl-carrier protein (R04952, EC 2.3.1.179, 2.3.1.85). Catalysed by fatty acid synthase, animal type: FASN2, FASN1, FASN3; 3-oxoacyl-[acyl-carrier-protein] synthase II: 108658580.
Step 6: 3-Oxohexanoyl-[acp] <=> (3R)-3-Hydroxyhexanoyl-[acyl-carrier protein]. (3R)-3-Hydroxyhexanoyl-[acyl-carrier protein] + NADP+ <=> 3-Oxohexanoyl-[acp] + NADPH + H+ (R04953, EC 2.3.1.85). Catalysed by fatty acid synthase, animal type: FASN2, FASN1, FASN3.
Step 7: (3R)-3-Hydroxyhexanoyl-[acyl-carrier protein] <=> trans-Hex-2-enoyl-[acp]. (3R)-3-Hydroxyhexanoyl-[acyl-carrier protein] <=> trans-Hex-2-enoyl-[acp] + H2O (R04954, EC 2.3.1.85). Catalysed by fatty acid synthase, animal type: FASN2, FASN1, FASN3.
Step 8: trans-Hex-2-enoyl-[acp] <=> Hexanoyl-[acp]. Hexanoyl-[acp] + NADP+ <=> trans-Hex-2-enoyl-[acp] + NADPH + H+ (R04956, EC 2.3.1.85, 1.3.1.-). Catalysed by fatty acid synthase, animal type: FASN2, FASN1, FASN3; mitochondrial enoyl-[acyl-carrier protein] reductase / trans-2-enoyl-CoA reductase: 108654829.
Step 9: Hexanoyl-[acp] + Malonyl-[acyl-carrier protein] => 3-Oxooctanoyl-[acp]. Hexanoyl-[acp] + Malonyl-[acyl-carrier protein] <=> 3-Oxooctanoyl-[acp] + CO2 + Acyl-carrier protein (R04957, EC 2.3.1.179, 2.3.1.85). Catalysed by fatty acid synthase, animal type: FASN2, FASN1, FASN3; 3-oxoacyl-[acyl-carrier-protein] synthase II: 108658580.
Step 10: 3-Oxooctanoyl-[acp] <=> (3R)-3-Hydroxyoctanoyl-[acyl-carrier protein]. (3R)-3-Hydroxyoctanoyl-[acyl-carrier protein] + NADP+ <=> 3-Oxooctanoyl-[acp] + NADPH + H+ (R04536, EC 2.3.1.85). Catalysed by fatty acid synthase, animal type: FASN2, FASN1, FASN3.
Step 11: (3R)-3-Hydroxyoctanoyl-[acyl-carrier protein] <=> trans-Oct-2-enoyl-[acp]. (3R)-3-Hydroxyoctanoyl-[acyl-carrier protein] <=> trans-Oct-2-enoyl-[acp] + H2O (R04537, EC 2.3.1.85). Catalysed by fatty acid synthase, animal type: FASN2, FASN1, FASN3.
Step 12: trans-Oct-2-enoyl-[acp] <=> Octanoyl-[acp]. Octanoyl-[acp] + NADP+ <=> trans-Oct-2-enoyl-[acp] + NADPH + H+ (R04959, EC 2.3.1.85, 1.3.1.-). Catalysed by fatty acid synthase, animal type: FASN2, FASN1, FASN3; mitochondrial enoyl-[acyl-carrier protein] reductase / trans-2-enoyl-CoA reductase: 108654829.
Step 13: Octanoyl-[acp] + Malonyl-[acyl-carrier protein] => 3-Oxodecanoyl-[acp]. Octanoyl-[acp] + Malonyl-[acyl-carrier protein] <=> 3-Oxodecanoyl-[acp] + CO2 + Acyl-carrier protein (R04960, EC 2.3.1.179, 2.3.1.85). Catalysed by fatty acid synthase, animal type: FASN2, FASN1, FASN3; 3-oxoacyl-[acyl-carrier-protein] synthase II: 108658580.
Step 14: 3-Oxodecanoyl-[acp] <=> (3R)-3-Hydroxydecanoyl-[acyl-carrier protein]. (3R)-3-Hydroxydecanoyl-[acyl-carrier protein] + NADP+ <=> 3-Oxodecanoyl-[acp] + NADPH (R04534, EC 2.3.1.85). Catalysed by fatty acid synthase, animal type: FASN2, FASN1, FASN3.
Step 15: (3R)-3-Hydroxydecanoyl-[acyl-carrier protein] <=> trans-Dec-2-enoyl-[acp]. (3R)-3-Hydroxydecanoyl-[acyl-carrier protein] <=> trans-Dec-2-enoyl-[acp] + H2O (R04535, EC 2.3.1.85). Catalysed by fatty acid synthase, animal type: FASN2, FASN1, FASN3.
Step 16: trans-Dec-2-enoyl-[acp] <=> Decanoyl-[acp]. Decanoyl-[acp] + NADP+ <=> trans-Dec-2-enoyl-[acp] + NADPH + H+ (R04962, EC 2.3.1.85, 1.3.1.-). Catalysed by fatty acid synthase, animal type: FASN2, FASN1, FASN3; mitochondrial enoyl-[acyl-carrier protein] reductase / trans-2-enoyl-CoA reductase: 108654829.
Step 17: Decanoyl-[acp] + Malonyl-[acyl-carrier protein] => 3-Oxododecanoyl-[acp]. Decanoyl-[acp] + Malonyl-[acyl-carrier protein] <=> 3-Oxododecanoyl-[acp] + CO2 + Acyl-carrier protein (R04963, EC 2.3.1.179, 2.3.1.85). Catalysed by fatty acid synthase, animal type: FASN2, FASN1, FASN3; 3-oxoacyl-[acyl-carrier-protein] synthase II: 108658580.
Step 18: 3-Oxododecanoyl-[acp] <=> (3R)-3-Hydroxydodecanoyl-[acyl-carrier protein]. (3R)-3-Hydroxydodecanoyl-[acyl-carrier protein] + NADP+ <=> 3-Oxododecanoyl-[acp] + NADPH + H+ (R04964, EC 2.3.1.85). Catalysed by fatty acid synthase, animal type: FASN2, FASN1, FASN3.
Step 19: (3R)-3-Hydroxydodecanoyl-[acyl-carrier protein] <=> trans-Dodec-2-enoyl-[acp]. (3R)-3-Hydroxydodecanoyl-[acyl-carrier protein] <=> trans-Dodec-2-enoyl-[acp] + H2O (R04965, EC 2.3.1.85). Catalysed by fatty acid synthase, animal type: FASN2, FASN1, FASN3.
Step 20: trans-Dodec-2-enoyl-[acp] <=> Dodecanoyl-[acyl-carrier protein]. Dodecanoyl-[acyl-carrier protein] + NADP+ <=> trans-Dodec-2-enoyl-[acp] + NADPH + H+ (R04725, EC 2.3.1.85, 1.3.1.-). Catalysed by fatty acid synthase, animal type: FASN2, FASN1, FASN3; mitochondrial enoyl-[acyl-carrier protein] reductase / trans-2-enoyl-CoA reductase: 108654829.
Step 21: Dodecanoyl-[acyl-carrier protein] + Malonyl-[acyl-carrier protein] => 3-Oxotetradecanoyl-[acp]. Dodecanoyl-[acyl-carrier protein] + Malonyl-[acyl-carrier protein] <=> 3-Oxotetradecanoyl-[acp] + CO2 + Acyl-carrier protein (R04726, EC 2.3.1.179, 2.3.1.85). Catalysed by fatty acid synthase, animal type: FASN2, FASN1, FASN3; 3-oxoacyl-[acyl-carrier-protein] synthase II: 108658580.
Step 22: 3-Oxotetradecanoyl-[acp] <=> (3R)-3-Hydroxytetradecanoyl-[acyl-carrier protein]. (3R)-3-Hydroxytetradecanoyl-[acyl-carrier protein] + NADP+ <=> 3-Oxotetradecanoyl-[acp] + NADPH + H+ (R04566, EC 2.3.1.85). Catalysed by fatty acid synthase, animal type: FASN2, FASN1, FASN3.
Step 23: (3R)-3-Hydroxytetradecanoyl-[acyl-carrier protein] <=> trans-Tetradec-2-enoyl-[acp]. (3R)-3-Hydroxytetradecanoyl-[acyl-carrier protein] <=> trans-Tetradec-2-enoyl-[acp] + H2O (R04568, EC 2.3.1.85). Catalysed by fatty acid synthase, animal type: FASN2, FASN1, FASN3.
Step 24: trans-Tetradec-2-enoyl-[acp] <=> Tetradecanoyl-[acp]. Tetradecanoyl-[acp] + NADP+ <=> trans-Tetradec-2-enoyl-[acp] + NADPH + H+ (R04967, EC 2.3.1.85, 1.3.1.-). Catalysed by fatty acid synthase, animal type: FASN2, FASN1, FASN3; mitochondrial enoyl-[acyl-carrier protein] reductase / trans-2-enoyl-CoA reductase: 108654829.
Step 25: Tetradecanoyl-[acp] + Malonyl-[acyl-carrier protein] => 3-Oxohexadecanoyl-[acp]. Tetradecanoyl-[acp] + Malonyl-[acyl-carrier protein] <=> 3-Oxohexadecanoyl-[acp] + CO2 + Acyl-carrier protein (R04968, EC 2.3.1.179, 2.3.1.85). Catalysed by fatty acid synthase, animal type: FASN2, FASN1, FASN3; 3-oxoacyl-[acyl-carrier-protein] synthase II: 108658580.
Step 26: 3-Oxohexadecanoyl-[acp] <=> (3R)-3-Hydroxypalmitoyl-[acyl-carrier protein]. (3R)-3-Hydroxypalmitoyl-[acyl-carrier protein] + NADP+ <=> 3-Oxohexadecanoyl-[acp] + NADPH + H+ (R04543, EC 2.3.1.85). Catalysed by fatty acid synthase, animal type: FASN2, FASN1, FASN3.
Step 27: (3R)-3-Hydroxypalmitoyl-[acyl-carrier protein] <=> trans-Hexadec-2-enoyl-[acp]. (3R)-3-Hydroxypalmitoyl-[acyl-carrier protein] <=> trans-Hexadec-2-enoyl-[acp] + H2O (R04544, EC 2.3.1.85). Catalysed by fatty acid synthase, animal type: FASN2, FASN1, FASN3.
Step 28: trans-Hexadec-2-enoyl-[acp] <=> Hexadecanoyl-[acp]. Hexadecanoyl-[acp] + NADP+ <=> trans-Hexadec-2-enoyl-[acp] + NADPH + H+ (R04970, EC 2.3.1.85, 1.3.1.-). Catalysed by fatty acid synthase, animal type: FASN2, FASN1, FASN3; mitochondrial enoyl-[acyl-carrier protein] reductase / trans-2-enoyl-CoA reductase: 108654829.

[Fatty acid biosynthesis, initiation (module M00082, complete in this genome)]
Step 1: Acetyl-CoA <=> Malonyl-CoA. ATP + Acetyl-CoA + HCO3- <=> ADP + Orthophosphate + Malonyl-CoA (R00742, EC 6.4.1.2). Catalysed by acetyl-CoA carboxylase / biotin carboxylase 1: ACC (108654186).
Step 2: Malonyl-CoA => Malonyl-[acyl-carrier protein]. Malonyl-CoA + Acyl-carrier protein <=> CoA + Malonyl-[acyl-carrier protein] (R01626, EC 2.3.1.39, 2.3.1.85). Catalysed by [acyl-carrier-protein] S-malonyltransferase: beg (108650944); fatty acid synthase, animal type: FASN2, FASN1, FASN3.
Step 3: From the substrate of step 1: Acetyl-CoA => Acetyl-[acyl-carrier protein]. Acetyl-CoA + Acyl-carrier protein <=> CoA + Acetyl-[acyl-carrier protein] (R01624, EC 2.3.1.85). Catalysed by fatty acid synthase, animal type: FASN2, FASN1, FASN3.
Step 4: Acetyl-[acyl-carrier protein] + Malonyl-[acyl-carrier protein] => Acetoacetyl-[acp]. Reaction R04355 (FASN2, FASN1, FASN3, 108658580), as in step 1 of module M00083.

[Further reactions]
  Hexadecanoic acid => Palmitoyl-CoA. ATP + Hexadecanoic acid + CoA <=> AMP + Palmitoyl-CoA + Diphosphate (R01280, EC 6.2.1.3). Catalysed by long-chain-fatty-acid---CoA ligase: 115564164, Acsl (115565151); long-chain-fatty-acid---CoA ligase: bgm (115562910), hll (115562914).
  Acyl-[acyl-carrier protein] + Malonyl-[acyl-carrier protein] => 3-Oxoacyl-[acyl-carrier protein]. Acyl-[acyl-carrier protein] + Malonyl-[acyl-carrier protein] <=> 3-Oxoacyl-[acyl-carrier protein] + CO2 + Acyl-carrier protein (R02768, EC 2.3.1.179). Catalysed by 3-oxoacyl-[acyl-carrier-protein] synthase II: 108658580.
  trans-2,3-Dehydroacyl-[acyl-carrier protein] <=> Acyl-[acyl-carrier protein]. Acyl-[acyl-carrier protein] + NADP+ <=> trans-2,3-Dehydroacyl-[acyl-carrier protein] + NADPH + H+ (R01404, EC 1.3.1.-). Catalysed by fatty acid synthase, animal type: FASN2, FASN1, FASN3; mitochondrial enoyl-[acyl-carrier protein] reductase / trans-2-enoyl-CoA reductase: 108654829.
  Hexadecanoyl-[acp] + Malonyl-[acyl-carrier protein] => 3-Oxostearoyl-[acp]. Hexadecanoyl-[acp] + Malonyl-[acyl-carrier protein] <=> 3-Oxostearoyl-[acp] + Acyl-carrier protein + CO2 (R07762, EC 2.3.1.179). Catalysed by 3-oxoacyl-[acyl-carrier-protein] synthase II: 108658580.
  Tetradecanoyl-[acp] => Tetradecanoic acid. Tetradecanoyl-[acp] + H2O <=> Acyl-carrier protein + Tetradecanoic acid (R08159, EC 3.1.2.14). Catalysed by fatty acid synthase, animal type: FASN2, FASN1, FASN3.
  Hexadecanoyl-[acp] => Hexadecanoic acid. Hexadecanoyl-[acp] + H2O <=> Acyl-carrier protein + Hexadecanoic acid (R01706, EC 2.3.1.85). Catalysed by fatty acid synthase, animal type: FASN2, FASN1, FASN3.
  Malonyl-CoA + Acetyl-CoA => Long-chain fatty acid. Acetyl-CoA + n Malonyl-CoA + 2n NADPH + 2n H+ <=> Long-chain fatty acid + n CO2 + 2n NADP+ + (n+1) CoA + n H2O (R05188, EC 2.3.1.85). Catalysed by fatty acid synthase, animal type: FASN2, FASN1, FASN3.
  Long-chain fatty acid => Long-chain acyl-CoA. ATP + Long-chain fatty acid + CoA <=> AMP + Diphosphate + Long-chain acyl-CoA (R00390, EC 6.2.1.3). Catalysed by long-chain-fatty-acid---CoA ligase: 115564164, Acsl; long-chain-fatty-acid---CoA ligase: bgm, hll.
  Malonate => Malonyl-CoA. ATP + Malonate + CoA <=> AMP + Diphosphate + Malonyl-CoA (R12300, EC 6.2.1.76, 6.2.1.-). Catalysed by malonyl-CoA/methylmalonyl-CoA synthetase: Acsf3 (115565182).

[Other genes on the map]
  115564711: estradiol 17-beta-dehydrogenase 8 [K13370; EC 1.1.1.62, 1.1.1.239]

[Compounds on the reference map, across all species]
Acetyl-CoA; Malonyl-CoA; Palmitoyl-CoA; Acyl-[acyl-carrier protein]; Acyl-carrier protein; Hexadecanoic acid; Malonate; Long-chain fatty acid; 3-Oxoacyl-[acyl-carrier protein]; trans-2,3-Dehydroacyl-[acyl-carrier protein]; (9Z)-Octadecenoic acid; Oleoyl-[acyl-carrier protein]; Malonyl-[acyl-carrier protein]; (3R)-3-Hydroxyacyl-[acyl-carrier protein]; Octadecanoic acid; Decanoic acid; Dodecanoic acid; Long-chain acyl-CoA; Acetyl-[acyl-carrier protein]; Octadecanoyl-[acyl-carrier protein]; cis-Dec-3-enoyl-[acp]; But-2-enoyl-[acyl-carrier protein]; (3R)-3-Hydroxybutanoyl-[acyl-carrier protein]; (3R)-3-Hydroxydecanoyl-[acyl-carrier protein]; (3R)-3-Hydroxyoctanoyl-[acyl-carrier protein]; (3R)-3-Hydroxypalmitoyl-[acyl-carrier protein]; (3R)-3-Hydroxytetradecanoyl-[acyl-carrier protein]; Dodecanoyl-[acyl-carrier protein]; Acetoacetyl-[acp]; Butyryl-[acp]; 3-Oxohexanoyl-[acp]; (3R)-3-Hydroxyhexanoyl-[acyl-carrier protein]; trans-Hex-2-enoyl-[acp]; Hexanoyl-[acp]; 3-Oxooctanoyl-[acp]; trans-Oct-2-enoyl-[acp]; Octanoyl-[acp]; 3-Oxodecanoyl-[acp]; trans-Dec-2-enoyl-[acp]; Decanoyl-[acp]; 3-Oxododecanoyl-[acp]; (3R)-3-Hydroxydodecanoyl-[acyl-carrier protein]; trans-Dodec-2-enoyl-[acp]; 3-Oxotetradecanoyl-[acp]; trans-Tetradec-2-enoyl-[acp]; Tetradecanoyl-[acp]; 3-Oxohexadecanoyl-[acp]; trans-Hexadec-2-enoyl-[acp]; Hexadecanoyl-[acp]; Octanoic acid; Tetradecanoic acid; (9Z)-Hexadecenoic acid; 3-Oxostearoyl-[acp]; (3R)-3-Hydroxyoctadecanoyl-[acyl-carrier protein]; (2E)-Octadecenoyl-[acp]; Hexadecenoyl-[acyl-carrier protein]; Long-chain acyl-[acyl-carrier protein]; n-7 Unsaturated acyl-[acyl-carrier protein]

[Modules complete in this genome]
  beta-Oxidation, acyl-CoA synthesis (M00086)
  Fatty acid biosynthesis, initiation (M00082)
  Fatty acid biosynthesis, elongation (M00083)

[Related pathways]
  Citrate cycle (TCA cycle); Fatty acid elongation; Fatty acid degradation; beta-Alanine metabolism; Glycerolipid metabolism; Glycerophospholipid metabolism; Pyruvate metabolism; Lipoic acid metabolism
